Lactococcus lactis lxl

Carbohydrate-active enzymes of this genome, by CAZy family (locus or protein name [GenBank protein]).
Taxonomy ID: 1358
Lineage: cellular organisms; Bacteria; Bacillati; Bacillota; Bacilli; Lactobacillales; Streptococcaceae; Lactococcus
Glycoside Hydrolases (GH) in 36 proteins; GlycosylTransferases (GT) in 28 proteins; Carbohydrate Esterases (CE) in 3 proteins; Auxiliary Activitys (AA) in 1 proteins; Carbohydrate-Binding Modules (CBM) in 9 proteins

GH1
  L3G80_01685 [XUT98410.1]
  L3G80_04865 [XUT98978.1]
  L3G80_08870 [XUT97517.1]
  L3G80_02895 [XUT99222.1]
  L3G80_07935 [XUT97343.1]
  L3G80_07785 [XUT97316.1]
GH2
  L3G80_10850 [XUT99264.1]
GH3
  L3G80_03080 [XUT98661.1]
GH13
  L3G80_08905 [XUT97523.1]
  L3G80_07950 [XUT97346.1]
  L3G80_07025 [XUT97176.1]
  L3G80_08910 [XUT97524.1]
  L3G80_08920 [XUT99257.1]
GH18+CBM5
  L3G80_10690 [XUT97859.1]
GH20
  L3G80_07955 [XUT97347.1]
GH23
  L3G80_03550 [XUT98734.1]
GH25
  L3G80_06490 [XUT97079.1]
  L3G80_01910 [XUT98452.1]
GH32
  L3G80_03975 [XUT98808.1]
GH38
  L3G80_07975 [XUT97351.1]
GH43+CBM91
  L3G80_08010 [XUT97356.1]
GH65
  L3G80_02960 [XUT98640.1]
  L3G80_08900 [XUT97522.1]
GH73
  L3G80_10500 [XUT97833.1]
  L3G80_07585 [XUT97281.1]
GH73+CBM50+CBM50+CBM50
  L3G80_03150 [XUT98675.1]
  L3G80_02175 [XUT98501.1]
GH77
  L3G80_04225 [XUT98855.1]
GH85+CBM32
  L3G80_07945 [XUT97345.1]
GH92
  L3G80_07990 [XUT97353.1]
GH125
  L3G80_07980 [XUT99251.1]
GH170
  L3G80_06435 [XUT97069.1]
  L3G80_01665 [XUT98406.1]
GT2
  L3G80_03865 [XUT98789.1]
  L3G80_07100 [XUT99246.1]
  L3G80_01875 [XUT98445.1]
  L3G80_01865 [XUT98443.1]
  L3G80_05135 [XUT99028.1]
  L3G80_01880 [XUT98446.1]
  L3G80_01360 [XUT98349.1]
  L3G80_01885 [XUT98447.1]
  L3G80_01820 [XUT98435.1]
  L3G80_05770 [XUT99148.1]
GT2+GT4
  L3G80_01840 [XUT98439.1]
GT4
  L3G80_01815 [XUT98434.1]
  L3G80_01850 [XUT98441.1]
  L3G80_11875 [XUT98082.1]
  L3G80_05375 [XUT99075.1]
  L3G80_11880 [XUT98083.1]
GT5
  L3G80_04240 (GlgA) [XUT98858.1]
GT28
  L3G80_08445 (MurG) [XUT97437.1]
GT35
  L3G80_04245 [XUT98859.1]
GT51
  L3G80_02740 [XUT98599.1]
  L3G80_03160 [XUT99224.1]
  L3G80_11485 [XUT98010.1]
GT119
  L3G80_03810 [XUT98780.1]
  L3G80_05235 [XUT99048.1]
  L3G80_05180 [XUT99037.1]
GTnc
  L3G80_01855 [XUT98442.1]
  L3G80_01860 (fragment) [XUT99212.1]
CE4
  L3G80_03870 [XUT98790.1]
  L3G80_02235 [XUT98511.1]
CE9
  L3G80_07455 (NagA) [XUT97256.1]
AA10
  L3G80_10695 [XUT97860.1]
CBM34+GH13
  L3G80_04250 [XUT98860.1]
  L3G80_08925 [XUT97526.1]
CBM48+GH13
  L3G80_01540 [XUT98383.1]
CBM50
  L3G80_05340 [XUT99069.1]